Organism: Aliiroseovarius halocynthiae. Proteins placed by automatic annotation (unreviewed entries).

Other members. Genes: FIL88_14290 (A0A545SMP1)

Pathway: purine nucleoside salvage (purine metabolism) in Aliiroseovarius halocynthiae.
